Organism: Cucumis sativus
Source: MapMan bin assignment (MapMan store resource 536)

Genes assigned to this bin (3):
- csav3_2g029330
- csav3_3g044420
- csav3_6g036720

MapMan bin: Chromatin organisation > post-translational histone modification > histone methylation > KDM1-type histone demethylase activities > histone demethylase (KDM1a/b/c)
Identifier: 12.3.1.3.1
Parent bin: Chromatin organisation > post-translational histone modification > histone methylation > KDM1-type histone demethylase activities
